Vancomycin resistance - Weissella sagaensis
KEGG pathway wsa01502
Organism: Weissella sagaensis (Prokaryotes > Bacteria > Bacilli > Weissella)
Projected from a reference pathway through KEGG orthologs, so not all of it need apply to this organism.
Only part of this genome's gene assignments is listed here.
Class: Human Diseases > Drug resistance: antimicrobial

Genes
* mraY (AB9G37_01000): phospho-N-acetylmuramoyl-pentapeptide-transferase [K01000; EC 2.7.8.13]
* alr (AB9G37_04515): alanine racemase [K01775; EC 5.1.1.1]
* alr (AB9G37_05975): alanine racemase [K01775; EC 5.1.1.1]
* murF (AB9G37_05690): UDP-N-acetylmuramoyl-tripeptide--D-alanyl-D-alanine ligase [K01929; EC 6.3.2.10]
* murG (AB9G37_01010): UDP-N-acetylglucosamine--N-acetylmuramyl-(pentapeptide) pyrophosphoryl-undecaprenol N-acetylglucosamine transferase [K02563; EC 2.4.1.227]
* AB9G37_04475: M15 family metallopeptidase [K08641; EC 3.4.13.22]
